L-lysine biosynthesis via DAP pathway in Brevibacterium marinum

Class: Amino-acid biosynthesis. Proteins placed by automatic annotation (unreviewed entries).

Sub-pathway: (S)-tetrahydrodipicolinate from L-aspartate
Step 1 of 4: aspartate kinase (EC 2.7.2.4). Genes: BKA07_003475 (A0A846S4B0)
  L-aspartate + ATP = 4-phospho-L-aspartate + ADP [RHEA:23776]
Step 2 of 4: aspartate-semialdehyde dehydrogenase (EC 1.2.1.11). Genes: asd (BKA07_003474, A0A846RX93)
  L-aspartate 4-semialdehyde + phosphate + NADP(+) = 4-phospho-L-aspartate + NADPH + H(+) [RHEA:24284]
Step 3 of 4: 4-hydroxy-tetrahydrodipicolinate synthase (EC 4.3.3.7). Genes: dapA (BKA07_001974, A0A846RT44)
  L-aspartate 4-semialdehyde + pyruvate = (2S,4S)-4-hydroxy-2,3,4,5-tetrahydrodipicolinate + H2O + H(+) [RHEA:34171]
Step 4 of 4: 4-hydroxy-tetrahydrodipicolinate reductase (EC 1.17.1.8). Genes: dapB (BKA07_001967, A0A846S645)
  (S)-2,3,4,5-tetrahydrodipicolinate + NAD(+) + H2O = (2S,4S)-4-hydroxy-2,3,4,5-tetrahydrodipicolinate + NADH + H(+) [RHEA:35323]
  (S)-2,3,4,5-tetrahydrodipicolinate + NADP(+) + H2O = (2S,4S)-4-hydroxy-2,3,4,5-tetrahydrodipicolinate + NADPH + H(+) [RHEA:35331]

Sub-pathway: LL-2,6-diaminopimelate from (S)-tetrahydrodipicolinate (succinylase route)
Step 1 of 3: 2,3,4,5-tetrahydropyridine-2,6-dicarboxylate N-succinyltransferase (EC 2.3.1.117). Genes: dapD (BKA07_002819, A0A846RUG2)
  (S)-2,3,4,5-tetrahydrodipicolinate + succinyl-CoA + H2O = (S)-2-succinylamino-6-oxoheptanedioate + CoA [RHEA:17325]

Sub-pathway: DL-2,6-diaminopimelate from LL-2,6-diaminopimelate
Step 1 of 1: diaminopimelate epimerase (EC 5.1.1.7). Genes: dapF (BKA07_001997, A0A846S682)
  (2S,6S)-2,6-diaminopimelate = meso-2,6-diaminopimelate [RHEA:15393]

Sub-pathway: L-lysine from DL-2,6-diaminopimelate
Step 1 of 1: diaminopimelate decarboxylase (EC 4.1.1.20). Genes: lysA (BKA07_002769, A0A846RUB8)
  meso-2,6-diaminopimelate + H(+) = L-lysine + CO2 [RHEA:15101]
